EMBL GEMs Arachidicoccus rhizosphaerae Vu 144: genome-scale metabolic model of Arachidicoccus rhizosphaerae Vu 144
Built automatically with CarveMe from the RefSeq genome (Machado et al. 2018, PMID 30192979).

The model has 1549 reactions, 1152 metabolites and 631 genes. Metabolites by compartment: cytosol 810, periplasm 185, extracellular space 157.
The model file names no subsystems; reactions are grouped by the subsystem or pathway that their identifiers have in BiGG, VMH, KEGG or MetaCyc, so a group may be only a fragment of its pathway.

Subsystems (reactions, genes):
- Exchange and demand reactions: 157, 0
- Cofactor and Prosthetic Group Biosynthesis: 112, 90
- Cell Envelope Biosynthesis: 105, 38
- Glycerophospholipid metabolism: 94, 11
- Transport, Inner Membrane: 93, 33
- Alternate Carbon Metabolism: 85, 73
- Nucleotide Salvage Pathway: 84, 43
- Transport, Outer Membrane Porin: 70, 3
- Lipopolysaccharide Biosynthesis / Recycling: 69, 25
- Transport: 57, 29
- Transport, extracellular: 43, 21
- Membrane Lipid Metabolism: 38, 10
- Inorganic Ion Transport and Metabolism: 29, 14
- Murein Recycling: 27, 11
- Purine and Pyrimidine Biosynthesis: 23, 22
- Tyrosine, Tryptophan, and Phenylalanine Metabolism: 21, 22
- Transport, Outer Membrane: 20, 7
- Glycolysis / Gluconeogenesis: 20, 22
- Methionine Metabolism: 19, 14
- Arginine and proline metabolism: 18, 19
- Lysine metabolism: 16, 6
- Reactions with no subsystem: 16, 10
- Valine, leucine, and isoleucine metabolism: 15, 11
- Histidine metabolism: 15, 12
- Cysteine Metabolism: 14, 20
- Murein Biosynthesis: 12, 6
- Threonine and Lysine Metabolism: 12, 15
- Folate Metabolism: 11, 6
- Pentose phosphate pathway: 11, 14
- Oxidative Phosphorylation: 11, 16
- PHAs Metabolism: 10, 1
- Citric Acid Cycle: 8, 8
- Nitrogen metabolism: 8, 6
- Vitamins and Cofactor Biosynthesis: 8, 6
- Glycine and Serine Metabolism: 8, 10
- Alanine and Aspartate Metabolism: 7, 11
- 4 hydroxyphenylacetate catabolism: 6, 2
- Xylan Metabolism: 6, 3
- Glutamate metabolism: 6, 7
- Amino acids and related molecules: 6, 4
- Aromatic Compounds Degradation, B Ketoadipate pathway: 5, 2
- Pyruvate metabolism: 5, 3
- Amino Acid Metabolism: 5, 4
- Central Metabolism: 5, 7
- Anaplerotic Reactions: 5, 6
- NAD Metabolism: 5, 3
- Lipids: 4, 1
- Methylglyoxal Metabolism: 4, 6
- Aromatic Acid Breakdown: 3, 2
- Riboflavin metabolism: 3, 3
- Butanoate metabolism: 3, 5
- Nucleotides and nucleic acids: 3, 5
- Nucleotide Metabolism: 3, 3
- Purine metabolism: 3, 2
- Sulfur metabolism: 3, 3
- Pyrimidine metabolism: 3, 3
- Folate biosynthesis: 3, 3
- Terpenoid backbone biosynthesis: 3, 2
- Polyprenyl Metabolism: 3, 1
- Fatty Acid Metabolism: 3, 1
- Carbohydrates and related molecules: 3, 2
- Glyoxylate Metabolism: 3, 2
- Glycine, serine, alanine, and threonine metabolism: 3, 2
- Mannan Metabolism: 3, 1
- Glycolysis: 2, 1
- Fatty Acid Degradation: 2, 1
- Nucleotides: 2, 3
- TCA cycle: 2, 2
- Redox Metabolism: 2, 2
- Starch and sucrose metabolism: 2, 3
- Membrane bioenergetics: 2, 1
- Energy Metabolism: 2, 1
- Glucan Metabolism: 2, 2
- Glyoxylate and dicarboxylate metabolism: 2, 1
- Glutathione metabolism: 2, 1
- Laminarine Metabolism: 2, 2
- Fructose and mannose metabolism: 2, 3
- Biomass and maintenance functions: 2, 3
- Gluconeogenesis: 2, 1
- Respiration: 2, 2
- Benzoate degradation: 1, 0
- Urea cycle and metabolism of amino groups: 1, 0
- Pentose and glucuronate interconversions: 1, 1
- Carbohydrate Metabolism: 1, 0
- Propanoate metabolism: 1, 1
- Coenzymes and prosthetic groups: 1, 1
- IMP Biosynthesis: 1, 2
- Stickland Reaction: 1, 0
- Glycerolipid metabolism: 1, 2
- Starch metabolism: 1, 1
- Phenylalanine, tyrosine and tryptophan biosynthesis: 1, 2
- Cellulose Metabolism: 1, 1
- Alternate Carbon and Nitrogen source, Amines and Polyamines Metabolism: 1, 1
- Lysine biosynthesis: 1, 1
- UTP/CTP de novo Synthesis: 1, 1
- Phenylacetyl-CoA pathway: 1, 0
- Tetrahydrobiopterin: 1, 1
- Fatty acid activation: 1, 1
- Iron uptake and metabolism: 1, 0
- Membrane Metabolism: 1, 0
- Glycogen Metabolism: 1, 1
- Other Amino Acid Metabolism: 1, 1
- Tyrosine metabolism: 1, 1
- Citrate cycle (TCA cycle): 1, 1
- Inositol phosphate metabolism: 1, 1
- Nicotinate and nicotinamide metabolism: 1, 1
- Other: 1, 0
- Nitrite metabolism: 1, 1
- Arabinogalactan biosynthesis: 1, 1
- Aromatic Compound degradation: 1, 0
- Phenylalanine metabolism: 1, 0
- Homogentisate Pathway: 1, 1
- Vitamin B6 metabolism: 1, 1
- Pyridoxine Metabolism: 1, 1
- Galactose metabolism: 1, 1
- Raffinose Metabolism: 1, 1
- Alternate Carbon source: 1, 1
- Phosphate and sulfur: 1, 2
- Lipopolysaccharide biosynthesis: 1, 1
- Cofactor and Prosthetic Group Metabolism: 1, 5
- Tryptophan metabolism: 1, 2

Biomass reaction Biomass reaction: 0.000215957 10-Formyltetrahydrofolate + 0.497466 L-Alanine + 0.000215957 S-Adenosyl-L-methionine + 0.286451 L-Arginine + 0.233442 L-Asparagine + 0.233442 L-Aspartate + 52.4155 ATP + 0.00504062 Calcium + 0.00504062 Chloride + 0.000557809 Coenzyme A + 9.68419e-05 Co2+ + 0.129292 CTP + 0.000686609 Cu2+ + 0.0886878 L-Cysteine + 0.0253397 DATP + 0.0261638 DCTP + 0.0261638 DGTP + 0.0253397 DTTP + 0.000215957 Flavin adenine dinucleotide oxidized + 0.00650293 Fe2+ + 0.00756142 Fe3+ + 0.254849 L-Glutamine + 0.254849 L-Glutamate + 0.59329 Glycine + 0.208303 GTP + 47.0666 H2O + 0.0917461 L-Histidine + 0.281354 L-Isoleucine + 0.189029 Potassium + 0.436303 L-Leucine + 0.332324 L-Lysine + 0.148832 L-Methionine + 0.00840103 Magnesium + 0.000215957 5,10-Methylenetetrahydrofolate + 0.000669178 Mn2+ + 9.68419e-05 Menaquinol 8 + 0.00177318 Nicotinamide adenine dinucleotide + 0.000432883 Nicotinamide adenine dinucleotide phosphate + 0.179414 L-Phenylalanine + 0.214074 L-Proline + 0.000215957 Pyridoxal 5'-phosphate + 0.000215957 Riboflavin + 0.208977 L-Serine + 0.004201 Sulfate + 0.000215957 5,6,7,8-Tetrahydrofolate + 0.000215957 Thiamine diphosphate + 0.245675 L-Threonine + 0.0550478 L-Tryptophan + 0.133541 L-Tyrosine + 0.0968419 Undecaprenyl-diphospho-N-acetylmuramoyl-(N-acetylglucosamine)-L-ala-D-glu-meso-2,6-diaminopimeloyl-D-ala-D-ala + 0.139553 UTP + 0.409798 L-Valine + 0.000330231 Zinc => 52.2462 ADP + 52.2462 H+ + 52.242 Phosphate + 0.749462 Diphosphate